Prephenate biosynthesis in Psilocybe cf. subviscida

Class: Metabolic intermediate biosynthesis. Proteins placed by automatic annotation (unreviewed entries).

Sub-pathway: prephenate from chorismate
Step 1 of 1: chorismate mutase (EC 5.4.99.5). Genes: D9619_007160 (A0A8H5EWJ8)
  chorismate = prephenate [RHEA:13897]
